# Gnb4
Organism: Rattus norvegicus (translated from human by orthology)
Evidence: text mining, prediction, high-throughput screens or automatic expansion of pathway diagrams; not curated as such by hand
Identifier: O35353
Protein name: Guanine nucleotide-binding protein subunit beta-4

Text-mined or predicted regulation:
Transcription factors without a cited paper, each regulates transcription of Gnb4: E2f6 [ENCODE-proximal]; Kmt2a [ReMap, DoRothEA confidence D]; Mitf, Tfap2c [PAZAR, DoRothEA confidence D]